# Pathways in cancer - Globicephala melas (long-finned pilot whale) (part 1 of 2)
KEGG pathway gmf05200
Organism: Globicephala melas (long-finned pilot whale) (Eukaryotes > Animals > Mammals > Artiodactyla)
Derived from the reference map by orthology, which does not show that the pathway is active here.
Class: Human Diseases > Cancer: overview

Interactions and regulation (reference wiring, genes placed by orthology):
Testosterone activates AR.
Dihydrotestosterone activates AR.
The complex of AR + HSP90AB1/HSP90AA1/HSP90B1 activates AR.
Progesterone/Flutamide/Estradiol-17beta activates AR.
Cholesterol binds SHH.
SHH inhibits PTCH1.
PTCH1 inhibits SMO.
SMO activates SUFU.
SUFU has lost its interaction with GLI1/GLI2/GLI3.
GLI1/GLI2/GLI3 induces expression of BMP2/BMP4, GLI1, WNT1 group (WNT1, WNT2, WNT2B, WNT3A, WNT3, WNT4, WNT5B, WNT5A, WNT6, WNT7A, WNT7B, WNT8B, WNT8A, WNT9A, WNT9B, WNT10B, WNT10A, WNT11, WNT16), HHIP and PTCH1/PTCH2.
JAG1/JAG2 activates NOTCH1 group (NOTCH1, NOTCH2, NOTCH3, 115849383 [NOTCH4]).
NOTCH1 group induces expression of ERBB2, HES1/HES5, HEY1/HEY2/HEYL and FLT4.
DLL4/DLL1/DLL3 activates NOTCH1 group.
Fumarate inhibits EGLN1/EGLN3/EGLN2.
EGLN1/EGLN3/EGLN2 has lost its interaction with HIF1A/EPAS1.
HIF1A/EPAS1 induces expression of SLC2A1, VEGFB/PGF/VEGFC, PDGFB, TGFB1/TGFB2/TGFB3 and TGFA.
HIF1A/EPAS1 binds ARNT/ARNT2 and CREBBP/EP300.
The complex of ELOB/115859925 [ELOB] + ELOC + VHL + CUL2 + RBX1 has lost its interaction with HIF1A/EPAS1.
Acrolein inhibits KEAP1.
KEAP1 inhibits NFE2L2.
NFE2L2 induces expression of HMOX1, NQO1 and TXNRD2/TXNRD3/TXNRD1.
4-Hydroxynonenal inhibits KEAP1.
Superoxide inhibits KEAP1.
Hydrogen peroxide inhibits KEAP1.
Hydroperoxyl radical inhibits KEAP1.
Hydroxyl radical inhibits KEAP1.
FASLG activates FAS.
FAS activates FADD.
FADD activates CASP8.
CASP8 activates BID.
BID acts indirectly on 115844869 [CYC].
115844869 [CYC] activates CASP9.
115844869 [CYC] binds APAF1.
CASP9 activates CASP3/CASP7.
TGFB1/TGFB2/TGFB3 activates the complex of TGFBR1 + TGFBR2.
The complex of TGFBR1 + TGFBR2 has lost its interaction with SMAD2/SMAD3.
SMAD2/SMAD3 binds SMAD4.
CASP3 activates DCC.
DCC has lost its interaction with the complex of CASP9 + APPL1.
The complex of CASP9 + APPL1 has lost its interaction with CASP3.
KIF7 binds SUFU.
Nitric oxide inhibits KEAP1.
BCL2L1/115851257 [BCL2L1] inhibits BAX and BAK1.
BAK1 activates 115844869 [CYC].
BAX activates 115844869 [CYC].
PMAIP1 inhibits BCL2.
BCL2 inhibits BAX.
BAD inhibits BCL2.
BBC3 inhibits BCL2.
BCL2L11 inhibits BCL2.
MECOM activates the complex of CTBP2/CTBP1 + HDAC1/HDAC2.
WNT1 group activates the complex of FZD7 group (FZD7, FZD1, FZD2, FZD3, FZD4, FZD8, FZD5, FZD6, FZD10, FZD9) + LRP5/LRP6.
The complex of FZD7 group + LRP5/LRP6 activates DVL3/DVL2/DVL1.
DVL3/DVL2/DVL1 inhibits GSK3B.
GSK3B has lost its interaction with CTNNB1.
CTNNB1 activates TCF7/TCF7L2/LEF1.
TCF7/TCF7L2/LEF1 induces expression of MYC and CCND1.
F2 activates F2R group (F2R, F2RL3, LPAR1, LPAR2, LPAR3, LPAR4, LPAR5, LPAR6, AGTR1) and CXCR4.
AGT activates F2R group and CXCR4.
FRAT2 binds DVL3/DVL2/DVL1.
RUNX1/MECOM activates the complex of CTBP2/CTBP1 + HDAC1/HDAC2.
Prostaglandin E2 activates PTGER1 group (PTGER1, PTGER2, PTGER3, PTGER4).
CXCL12 activates CXCR4.
1-Acyl-sn-glycerol 3-phosphate activates F2R group and CXCR4.
115839011 [CDKN2A] has lost its interaction with MDM2.
MDM2 inhibits TP53.
TP53 has lost its interaction with CDKN1A, GADD45G/GADD45B/GADD45A, BAK1, POLK, BAX and DDB2.
CDKN1A inhibits the complex of CCND1/CCND2/CCND3 + CDK4/CDK6.
The complex of CCND1/CCND2/CCND3 + CDK4/CDK6 phosphorylates RB1.
RB1 dissociates from E2F1/E2F2/E2F3.
COL4A3 group (COL4A3, COL4A4, COL4A5, COL4A6, COL4A2, COL4A1, LAMA1, LAMA2, LAMA5, LAMA3, LAMA4, LAMB1, LAMB2, LAMB3, LAMB4, LAMC1, LAMC2, LAMC3, FN1) activates the complex of ITGB1 + ITGA2 group (ITGA2, ITGA2B, ITGA3, ITGA6, ITGAV).
The complex of ITGB1 + ITGA2 group activates PTK2.
PTK2 activates PIK3CA group (PIK3CA, PIK3CB, PIK3CD, PIK3R1, PIK3R3, PIK3R2).
PIK3CA group activates Phosphatidylinositol-3,4,5-trisphosphate.
Phosphatidylinositol-3,4,5-trisphosphate activates AKT3/AKT2/AKT1.
AKT3/AKT2/AKT1 inhibits GSK3B, CASP9, BAD, FOXO1, CDKN1B and CDKN1A by phosphorylation.
AKT3/AKT2/AKT1 activates CHUK/IKBKB/IKBKG, MTOR and MDM2 by phosphorylation.
CHUK/IKBKB/IKBKG phosphorylates NFKBIA.
NFKBIA dissociates from NFKB1/NFKB2/RELA.
NFKB1/NFKB2/RELA induces expression of PTGS2, NOS2, BCL2, BIRC2/BIRC3/XIAP, BCL2L1/115851257 [BCL2L1], TRAF1 group (TRAF1, TRAF2, TRAF3, TRAF4, TRAF5, TRAF6) and CCND1.
MTOR activates RPS6KB2/RPS6KB1 by phosphorylation.
BAD inhibits BCL2L1/115851257 [BCL2L1].
F2 activates BDKRB1/BDKRB2/EDNRA.
BDKRB1/BDKRB2/EDNRA activates GNAQ/GNA11.
GNAQ/GNA11 activates PLCB3 group (PLCB3, PLCB2, PLCB4, PLCB1).
PLCB3 group activates D-myo-Inositol 1,4,5-trisphosphate, Diacylglycerol and Calcium cation.
Calcium cation activates RASGRP1 group (RASGRP1, RASGRP2, RASGRP3, RASGRP4).
RASGRP1 group activates KRAS/HRAS/NRAS.
KRAS/HRAS/NRAS activates ARAF/BRAF/RAF1, PIK3CA group, RASSF1 and RALGDS.
ARAF/BRAF/RAF1 activates MAP2K1/MAP2K2 by phosphorylation.
MAP2K1/MAP2K2 activates MAPK1/MAPK3 by phosphorylation.
MAPK1/MAPK3 activates JUN, FOS, MYC, ETS1 and RPS6KA5 by phosphorylation.
MYC induces expression of VEGFB/PGF/VEGFC, CXCL8, MMP1/MMP2, CCND1 and CDK4.
FOS induces expression of VEGFB/PGF/VEGFC, CXCL8, MMP1/MMP2, CCND1 and CDK4.
JUN induces expression of VEGFB/PGF/VEGFC, CXCL8, MMP1/MMP2, CCND1 and CDK4.
RPS6KA5 induces expression of MYC.
ETS1 induces expression of VEGFB/PGF/VEGFC, MMP1/MMP2, CXCL8, CCND1 and CDK4.
RASSF1 has lost its interaction with STK4 and CCND1.
RALGDS activates RALA/RALB and RAC1/RAC2/RHOA.
RAC1/RAC2/RHOA acts indirectly on MAPK9/MAPK10/MAPK8.
RALA/RALB activates RALBP1 and PLD2/PLD1.
PLD2/PLD1 activates Phosphatidate.
RALBP1 inhibits CDC42/RAC1/RAC2.
Diacylglycerol activates PRKCA/PRKCB/PRKCG and RASGRP1 group.
EDN1 activates BDKRB1/BDKRB2/EDNRA.
BCR/ABL1 activates 115843677 [STAT5A]/115843775 [STAT5B] and GRB2.
BCR/ABL1 activates the complex of CRKL/CRK + CBL by phosphorylation.
The complex of CRKL/CRK + CBL activates PIK3CA group.
115843677 [STAT5A]/115843775 [STAT5B] induces expression of BCL2L1/115851257 [BCL2L1] and PIM1/PIM2/115843242 [PIM1].
GRB2 activates SOS2/SOS1/115853210 [SOS].
SOS2/SOS1/115853210 [SOS] activates KRAS/HRAS/NRAS.
PTEN has lost its interaction with Phosphatidylinositol-3,4,5-trisphosphate.
NKX3-1 has lost its interaction with AKT3/AKT2/AKT1.
115839011 [CDKN2A] has lost its interaction with the complex of CCND1/CCND2/CCND3 + CDK4/CDK6.
TERT activates DNA.
The complex of MYC + MAX inhibits ZBTB17.
The complex of MYC + MAX induces expression of CKS2/CKS1B.
ZBTB17 induces expression of CDKN2B.
CDKN2B inhibits the complex of CCND1/CCND2/CCND3 + CDK4/CDK6.
CKS2/CKS1B activates the complex of SKP2 + SKP1/CUL1/RBX1.
The complex of SKP2 + SKP1/CUL1/RBX1 inhibits CDKN1B.
CDKN1B inhibits the complex of CDK2 + CCNE2/CCNE1.
The complex of CDK2 + CCNE2/CCNE1 phosphorylates RB1.
AGT activates BDKRB1/BDKRB2/EDNRA.
IL2 group (IL2, IL3, IL4, IL5, IL6, IL7, IL12A, IL12B, IL13, IL15, IL23A, EPO, IFNG, 115839003 [IFNA], 132597485 [IFNA], 132597487 [IFNA]) activates IL2RA group (IL2RA, IL2RB, IL2RG, IL3RA, IL4R, CSF2RB, IL5RA, IL6R, IL6ST, IL7R, IL12RB1, IL12RB2, IL13RA1, IL15RA, IL23R, IFNAR1, IFNAR2, IFNGR1, IFNGR2).
IL2RA group activates JAK1/JAK3/115863861 [JAK2].
JAK1/JAK3/115863861 [JAK2] activates STAT3, STAT1, 115843677 [STAT5A]/115843775 [STAT5B] and STAT2/STAT4/STAT6 by phosphorylation.
STAT3 induces expression of VEGFB/PGF/VEGFC.
STAT1 induces expression of VEGFB/PGF/VEGFC.
TGFA activates EGFR.
EGFR activates PIK3CA group, JAK1/JAK3/115863861 [JAK2] and PLCG1/PLCG2.
PLCG1/PLCG2 activates Diacylglycerol and Calcium cation.
PRKCA/PRKCB/PRKCG activates ARAF/BRAF/RAF1 and ELK1.
PRKCA/PRKCB/PRKCG acts indirectly on KRAS/HRAS/NRAS.
Calcium cation activates PRKCA/PRKCB/PRKCG and CALM2 group (CALM2, CALM3, CALM1, CALML4, 115842197 [CALM], 115849936 [CALM], 115850276 [CALM]).
CALM2 group activates CAMK2A group (CAMK2A, CAMK2G, CAMK2D, CAMK2B).
CAMK2A group indirectly activates KRAS/HRAS/NRAS.
PDGFA/PDGFB activates PDGFRA/PDGFRB.
PDGFRA/PDGFRB activates PLCG1/PLCG2, GRB2 and PIK3CA group.
IGF1/IGF2 activates IGF1R.
IGF1R activates PLCG1/PLCG2, GRB2 and PIK3CA group.
KITLG activates KIT.
KIT activates PIK3CA group and GRB2.
FLT3LG activates FLT3.
FLT3 activates PIK3CA group and GRB2.
EGF activates EGFR.
ERBB2 activates PIK3CA group and JAK1/JAK3/115863861 [JAK2].
RASSF5 binds RASSF1.
HGF activates MET.
MET activates GRB2.
FGF1 group (FGF1, FGF2, FGF18, FGF17, FGF4, FGF3, FGF6, FGF7, FGF22, FGF16, FGF8, FGF5, FGF10, FGF9, FGF20, FGF21, FGF23) activates FGFR1 group (FGFR1, FGFR2, FGFR3, FGFR4).
FGFR1 group activates GRB2.
NTRK1 group (NTRK1, TPR, TFG, 115844604 [TPM3]) acts indirectly on KRAS/HRAS/NRAS.
RET/CCDC6/NCOA4 acts indirectly on KRAS/HRAS/NRAS.
RASSF1 has lost its interaction with KRAS/HRAS/NRAS.
DAPK1/DAPK2/DAPK3 has lost its interaction with MAPK1/MAPK3.
PAX8/PPARG binds RXRA/RXRB/RXRG.
Estradiol-17beta binds the complex of NCOA1/NCOA3 + FOS/JUN/SP1 + ESR1/ESR2.
The complex of NCOA1/NCOA3 + FOS/JUN/SP1 + ESR1/ESR2 induces expression of CCND1, MYC and PPARD.
ZBTB16/RARA induces expression of JUP and CCNA2/CCNA1.
JUP induces expression of PPARD, MYC and CCND1.
JUP binds TCF7/TCF7L2/LEF1.
PML/RARA inhibits SPI1.
PML/RARA induces expression of JUP and CCNA2/CCNA1.
SPI1 has lost its interaction with CSF3R, CSF2RA and CSF1R.
RUNX1/RUNX1T1 inhibits SPI1 and CEBPA.
RUNX1/RUNX1T1 induces expression of JUP.
RUNX1/RUNX1T1 has lost its interaction with CSF1R.
CEBPA has lost its interaction with CSF3R, IL6, E2F1/E2F2/E2F3 and MYC.
RUNX1 has lost its interaction with CSF1R.
Retinoate/9-cis-Retinoic acid has lost its interaction with RXRA/RXRB/RXRG.
Estradiol-17beta binds ESR1/ESR2.

Genes:
WNT2 (115853874): (RefSeq) protein Wnt-2 [K00182]
WNT2B (115859751): (RefSeq) protein Wnt-2b [K00182]
WNT3A (115846197): (RefSeq) protein Wnt-3a [K00312]
WNT3 (115849112): (RefSeq) proto-oncogene Wnt-3 [K00312]
NQO1 (115856878): NAD(P)H dehydrogenase (quinone) [K00355; EC 1.6.5.2]
WNT4 (115863090): (RefSeq) protein Wnt-4 isoform X2 [K00408]
WNT5B (115841098): (RefSeq) protein Wnt-5b [K00444]
WNT5A (115858990): (RefSeq) protein Wnt-5a isoform X3 [K00444]
WNT6 (115846343): (RefSeq) protein Wnt-6 [K00445]
HMOX1 (115852867): heme oxygenase 1 [K00510; EC 1.14.14.18]
WNT7A (115848671): (RefSeq) protein Wnt-7a [K00572]
WNT7B (115852669): (RefSeq) protein Wnt-7b isoform X1 [K00572]
WNT8B (115857712): (RefSeq) protein Wnt-8b [K00714]
WNT8A (115860090): (RefSeq) protein Wnt-8a isoform X1 [K00714]
PIK3CA (115856680): (RefSeq) phosphatidylinositol 4,5-bisphosphate 3-kinase catalytic subunit alpha isoform [K00922; EC 2.7.1.153]
PIK3CB (115862047): (RefSeq) phosphatidylinositol 4,5-bisphosphate 3-kinase catalytic subunit beta isoform isoform X1 [K00922; EC 2.7.1.153]
PIK3CD (115864996): (RefSeq) phosphatidylinositol 4,5-bisphosphate 3-kinase catalytic subunit delta isoform isoform X1 [K00922; EC 2.7.1.153]
WNT9A (115846198): (RefSeq) protein Wnt-9a [K01064]
WNT9B (115849116): (RefSeq) protein Wnt-9b [K01064]
PTEN (115857731): phosphatidylinositol-3,4,5-trisphosphate 3-phosphatase and dual-specificity protein phosphatase PTEN [K01110; EC 3.1.3.16, 3.1.3.48, 3.1.3.67]
PLD2 (115856120): (RefSeq) phospholipase D2 [K01115; EC 3.1.4.4]
PLD1 (115856926): (RefSeq) phospholipase D1 isoform X2 [K01115; EC 3.1.4.4]
PLCG1 (115845534): (RefSeq) 1-phosphatidylinositol 4,5-bisphosphate phosphodiesterase gamma-1 isoform X1 [K01116; EC 3.1.4.11]
F2 (115857488): (RefSeq) prothrombin [K01313; EC 3.4.21.5]
WNT10B (115841371): (RefSeq) protein Wnt-10b [K01357]
WNT10A (115846281): (RefSeq) protein Wnt-10a [K01357]
WNT11 (115841762): (RefSeq) protein Wnt-11 [K01384]
MMP1 (115841564): matrix metalloproteinase-1 (interstitial collagenase) [K01388; EC 3.4.24.7]
MMP2 (115840284): matrix metalloproteinase-2 (gelatinase A) [K01398; EC 3.4.24.24]
WNT16 (115853886): (RefSeq) protein Wnt-16 [K01558]
FH (115859522): fumarate hydratase, class II [K01679; EC 4.2.1.2]
APAF1 (115852978): apoptotic protease-activating factor [K02084]
APC2 (115846705): adenomatosis polyposis coli protein [K02085]
APC (115860246): adenomatosis polyposis coli protein [K02085]
CDK4 (115858543): cyclin-dependent kinase 4 [K02089; EC 2.7.11.22]
CDK6 (115853701): cyclin-dependent kinase 6 [K02091; EC 2.7.11.22]
CTNNB1 (115846904): catenin beta 1 [K02105]
AXIN1 (115861489): axin 1 [K02157]
BAD (115840597): Bcl-2-antagonist of cell death [K02158]
BAX (115862184): apoptosis regulator BAX [K02159]
BCL2 (115859314): apoptosis regulator Bcl-2 [K02161]
115842197: calmodulin-like [K02183]
115849936: calmodulin-1-like [K02183]
115850276: calmodulin-1-like [K02183]
CALM2 (115854042): (RefSeq) calmodulin-2 isoform X2 [K02183]
CALM3 (115862264): (RefSeq) calmodulin-3 [K02183]
CALM1 (115867335): (RefSeq) calmodulin-1 [K02183]
CALML4 (138842553): (RefSeq) LOW QUALITY PROTEIN: calmodulin-like protein 4 [K02183]
CASP3 (115839337): caspase 3 [K02187; EC 3.4.22.56]
CDK2 (115858619): cyclin-dependent kinase 2 [K02206; EC 2.7.11.22]
CKS2 (115840074): cyclin-dependent kinase regulatory subunit CKS1 [K02219]
CKS1B (115844715): cyclin-dependent kinase regulatory subunit CKS1 [K02219]
FZD2 (115848315): frizzled 2 [K02235]
FZD3 (115864940): frizzled 3 [K02329]
DVL3 (115856118): segment polarity protein dishevelled [K02353]
DVL2 (115856123): segment polarity protein dishevelled [K02353]
DVL1 (115866317): segment polarity protein dishevelled [K02353]
FZD4 (115841691): frizzled 4 [K02354]
FADD (115840406): FAS-associated death domain protein [K02373]
FZD8 (115842327): frizzled 5/8 [K02375]
FZD5 (115851464): frizzled 5/8 [K02375]
FZD6 (115856634): frizzled 6 [K02376]
FZD7 (115852038): frizzled 1/7 [K02432]
FZD1 (115853716): frizzled 1/7 [K02432]
NFKB1 (115846416): nuclear factor NF-kappa-B p105 subunit [K02580]
NOTCH1 (115842899): Notch 1 [K02599]
TCF7 (115860129): transcription factor 7 [K02620]
PIK3R1 (115846155): (RefSeq) phosphatidylinositol 3-kinase regulatory subunit alpha isoform X1 [K02649]
PIK3R3 (115860360): (RefSeq) phosphatidylinositol 3-kinase regulatory subunit gamma isoform X1 [K02649]
PIK3R2 (115865378): (RefSeq) phosphatidylinositol 3-kinase regulatory subunit beta isoform X1 [K02649]
PRKCA (115842743): (RefSeq) protein kinase C alpha type [K02677; EC 2.7.11.13]
ETS1 (115844170): C-ets-1 [K02678]
HRAS (115849552): (RefSeq) GTPase HRas isoform X1 [K02833]
FZD10 (115855164): frizzled 9/10 [K02842]
FZD9 (115861310): frizzled 9/10 [K02842]
LRP5 (115840427): (RefSeq) low-density lipoprotein receptor-related protein 5 isoform X1 [K03068]
LRP6 (115844407): (RefSeq) low-density lipoprotein receptor-related protein 6 isoform X1 [K03068]
GSK3B (115853832): glycogen synthase kinase 3 beta [K03083; EC 2.7.11.26]
SKP1 (115860126): (RefSeq) S-phase kinase-associated protein 1 [K03094]
FRAT2 (115857840): frequently rearranged in advanced T-cell lymphomas 2 [K03096]
SOS2 (115852266): son of sevenless [K03099]
115853210: son of sevenless [K03099]
SOS1 (115854101): son of sevenless [K03099]
TRAF1 (115854527): TNF receptor-associated factor 1 [K03172]
TRAF2 (115842887): TNF receptor-associated factor 2 [K03173; EC 2.3.2.27]
TRAF3 (115867205): TNF receptor-associated factor 3 [K03174]
TRAF6 (115857534): (RefSeq) TNF receptor-associated factor 6 isoform X1 [K03175; EC 2.3.2.27]
NTRK1 (115844700): neurotrophic tyrosine kinase receptor type 1 [K03176; EC 2.7.10.1]
WNT1 (115841250): (RefSeq) proto-oncogene Wnt-1 [K03209]
CUL1 (115851813): cullin 1 [K03347]
POLK (115846799): DNA polymerase kappa [K03511; EC 2.7.7.7]
RBX1 (115852756): E3 ubiquitin-protein ligase RBX1 [K03868; EC 2.3.2.32]
CUL2 (115842263): cullin 2 [K03870]
VHL (115844066): von Hippel-Lindau disease tumor supressor [K03871]
ELOC (115854925): elongin-C [K03872]
ELOB (115848082): elongin-B [K03873]
115859925: elongin-B [K03873]
SKP2 (115845614): F-box and leucine-rich repeat protein 1 (S-phase kinase-associated protein 2) [K03875]
F2R (115846881): coagulation factor II (thrombin) receptor [K03914]
BDKRB1 (115867265): bradykinin receptor B1 [K03915]
BDKRB2 (115867267): bradykinin receptor B2 [K03916]
HSP90AB1 (115860643): (RefSeq) heat shock protein HSP 90-beta [K04079]
HSP90AA1 (115867224): (RefSeq) heat shock protein HSP 90-alpha [K04079]
AGTR1 (115862122): (RefSeq) type-1 angiotensin II receptor [K04166]
CXCR4 (115867071): C-X-C chemokine receptor type 4 [K04189]
EDNRA (115864461): endothelin receptor type A [K04197]
F2RL3 (115865421): coagulation factor II (thrombin) receptor-like 3 [K04236]
PTGER1 (115865246): prostaglandin E receptor 1 [K04258]
PTGER2 (115852290): prostaglandin E receptor 2 [K04259]
PTGER3 (115858264): prostaglandin E receptor 3 [K04260]
PTGER4 (115866507): prostaglandin E receptor 4 [K04261]
LPAR6 (115866630): lysophosphatidic acid receptor 6 [K04273]
LPAR4 (115848729): lysophosphatidic acid receptor 4 [K04275]
LPAR1 (115854594): lysophosphatidic acid receptor 1 [K04289]
LPAR2 (115865326): lysophosphatidic acid receptor 2 [K04291]
LPAR3 (115858313): lysophosphatidic acid receptor 3 [K04294]
PRKACB (115858306): protein kinase A [K04345; EC 2.7.11.11]
PRKACA (115865255): protein kinase A [K04345; EC 2.7.11.11]
GNA12 (115847098): guanine nucleotide-binding protein subunit alpha-12 [K04346]
GNG12 (115858246): guanine nucleotide-binding protein G(I)/G(S)/G(O) subunit gamma-12 [K04347]
GNG14 (115865304): guanine nucleotide-binding protein G(I)/G(S)/G(O) subunit gamma-12 [K04347]
RASGRP1 (115845303): RAS guanyl-releasing protein 1 [K04350]
EGF (115857342): epidermal growth factor [K04357]
FGF18 (115838736): (RefSeq) fibroblast growth factor 18 [K04358]
FGF17 (115840137): (RefSeq) fibroblast growth factor 17 isoform X1 [K04358]
FGF4 (115840344): (RefSeq) fibroblast growth factor 4 [K04358]
FGF3 (115840690): (RefSeq) fibroblast growth factor 3 [K04358]
FGF6 (115840943): (RefSeq) fibroblast growth factor 6 [K04358]
FGF7 (115845133): (RefSeq) fibroblast growth factor 7 [K04358]
FGF22 (115846671): (RefSeq) LOW QUALITY PROTEIN: fibroblast growth factor 22 [K04358]
FGF16 (115848728): (RefSeq) fibroblast growth factor 16 [K04358]
FGF8 (115858005): (RefSeq) fibroblast growth factor 8 isoform X1 [K04358]
FGF5 (115864426): (RefSeq) fibroblast growth factor 5 isoform X1 [K04358]
FGF10 (115866477): (RefSeq) fibroblast growth factor 10 [K04358]
FGF9 (115866588): (RefSeq) fibroblast growth factor 9 [K04358]
FGF20 (115867734): (RefSeq) fibroblast growth factor 20 [K04358]
PDGFA (115849594): (RefSeq) platelet-derived growth factor subunit A [K04359]
EGFR (115860975): epidermal growth factor receptor [K04361; EC 2.7.10.1]
FGFR1 (115840502): (RefSeq) fibroblast growth factor receptor 1 isoform X4 [K04362; EC 2.7.10.1]
PDGFRA (115865632): platelet-derived growth factor receptor alpha [K04363; EC 2.7.10.1]
GRB2 (115842619): (RefSeq) growth factor receptor-bound protein 2 isoform X1 [K04364]
BRAF (115851757): B-Raf proto-oncogene serine/threonine-protein kinase [K04365; EC 2.7.11.1]
RAF1 (115844121): RAF proto-oncogene serine/threonine-protein kinase [K04366; EC 2.7.11.1]
MAP2K1 (115862891): mitogen-activated protein kinase kinase 1 [K04368; EC 2.7.12.2]
MAP2K2 (115865036): mitogen-activated protein kinase kinase 2 [K04369; EC 2.7.12.2]
MAPK1 (115841907): mitogen-activated protein kinase 1/3 [K04371; EC 2.7.11.24]
MAPK3 (115861165): mitogen-activated protein kinase 1/3 [K04371; EC 2.7.11.24]
ELK1 (115850160): ETS domain-containing protein Elk-1 [K04375]
MYC (115863233): Myc proto-oncogene protein [K04377]
FOS (115839720): (RefSeq) protein c-Fos [K04379]
AXIN2 (115842748): axin 2 [K04385]
TGFBR2 (115838844): TGF-beta receptor type-2 [K04388; EC 2.7.11.30]
FASLG (115863129): tumor necrosis factor ligand superfamily member 6 [K04389]
FAS (115857754): tumor necrosis factor receptor superfamily member 6 [K04390]
RAC1 (115846836): (RefSeq) ras-related C3 botulinum toxin substrate 1 [K04392]
CDC42 (115863100): (RefSeq) cell division control protein 42 homolog isoform X1 [K04393]
CASP7 (115844932): caspase 7 [K04397; EC 3.4.22.60]
CASP8 (115852188): caspase 8 [K04398; EC 3.4.22.61]
CASP9 (115864256): caspase 9 [K04399; EC 3.4.22.62]
GADD45G (115840078): growth arrest and DNA-damage-inducible protein [K04402]
GADD45B (115846604): growth arrest and DNA-damage-inducible protein [K04402]
GADD45A (115858245): growth arrest and DNA-damage-inducible protein [K04402]
STK4 (115845550): serine/threonine kinase 4 [K04411]
CRKL (115841921): C-crk adapter molecule crk [K04438]
CRK (115855996): C-crk adapter molecule crk [K04438]
MAPK9 (115846189): mitogen-activated protein kinase 8/9/10 (c-Jun N-terminal kinase) [K04440; EC 2.7.11.24]
MAPK10 (115847309): mitogen-activated protein kinase 8/9/10 (c-Jun N-terminal kinase) [K04440; EC 2.7.11.24]
MAPK8 (115847633): mitogen-activated protein kinase 8/9/10 (c-Jun N-terminal kinase) [K04440; EC 2.7.11.24]
RPS6KA5 (115867330): ribosomal protein S6 kinase alpha-5 [K04445; EC 2.7.11.1]
115863861: Janus kinase 2 [K04447; EC 2.7.10.2]
JUN (115860470): transcription factor AP-1 [K04448]
TP53 (115855875): tumor protein p53 [K04451]
MAX (115852403): Max protein [K04453]
AKT3 (115859512): RAC serine/threonine-protein kinase [K04456; EC 2.7.11.1]
AKT2 (115862431): RAC serine/threonine-protein kinase [K04456; EC 2.7.11.1]
AKT1 (115867161): RAC serine/threonine-protein kinase [K04456; EC 2.7.11.1]
MECOM (115857152): [histone H3]-lysine9 N-methyltransferase (ecotropic virus integration site 1 protein) [K04462; EC 2.1.1.367]
CHUK (115857890): inhibitor of nuclear factor kappa-B kinase subunit alpha [K04467; EC 2.7.11.10]
